N-acetylneuraminate degradation in Kluyvera genomosp. 2

Class: Amino-sugar metabolism. Proteins placed by automatic annotation (unreviewed entries).

Sub-pathway: D-fructose 6-phosphate from N-acetylneuraminate
Step 2 of 5: N-acylmannosamine kinase (EC 2.7.1.60). Genes: nanK (C8256_15270, A0A2T2Y0N9)
  an N-acyl-D-mannosamine + ATP = an N-acyl-D-mannosamine 6-phosphate + ADP + H(+) [RHEA:23832]
Step 3 of 5: N-acylglucosamine-6-phosphate 2-epimerase (EC 5.1.3.9). Genes: nanE (C8256_15275, A0A2T2Y0Q0)
  an N-acyl-D-glucosamine 6-phosphate = an N-acyl-D-mannosamine 6-phosphate [RHEA:23932]
Step 5 of 5: glucosamine-6-phosphate deaminase (EC 3.5.99.6). Genes: nagB (C8256_03665, A0A2T2Y6V1)
  alpha-D-glucosamine 6-phosphate + H2O = beta-D-fructose 6-phosphate + NH4(+) [RHEA:12172]
